MapMan bin: Secondary metabolism > phenolics > flavonoid biosynthesis > chalcones > chalcone synthase activity
Species: Punica granatum
Database: MapMan bin assignment (PLAZA 5.0)
Identifier: 9.2.2.2.1
Parent bin: Secondary metabolism > phenolics > flavonoid biosynthesis > chalcones
Child terms with annotated genes: Secondary metabolism > phenolics > flavonoid biosynthesis > chalcones > chalcone synthase activity > chalcone synthase (CHS) (7); Secondary metabolism > phenolics > flavonoid biosynthesis > chalcones > chalcone synthase activity > regulatory substrate adaptor of SCF ubiquitin ligase (KFB-CHS) (2)

Secondary metabolism > phenolics > flavonoid biosynthesis > chalcones > chalcone synthase activity > chalcone synthase (CHS) (7):
- PGR044G0264
- PGR044G1801
- PGR044G2061
- PGR044G2066
- PGR102G2902
- PGR142G0629
- PGR142G2297

Secondary metabolism > phenolics > flavonoid biosynthesis > chalcones > chalcone synthase activity > regulatory substrate adaptor of SCF ubiquitin ligase (KFB-CHS) (2):
PGR102G3060, PGR119G0630
